L-alanine degradation via dehydrogenase pathway in Nocardioides marmotae

Class: Amino-acid degradation. Proteins placed by automatic annotation (unreviewed entries).

Sub-pathway: NH(3) and pyruvate from L-alanine
Step 1 of 1: alanine dehydrogenase (EC 1.4.1.1). Genes: ald (GGQ22_20535, A0A6I3JGM9)
  L-alanine + NAD(+) + H2O = pyruvate + NH4(+) + NADH + H(+) [RHEA:18405]
